Organism: Ananas comosus
Source: MapMan bin assignment (PLAZA 5.0)

Genes assigned to this bin (4):
LOC109728786, Aco015535, Aco015533, Aco015534

MapMan bin: Polyamine metabolism > putrescine biosynthesis > plastidial/nuclear pathway > arginine decarboxylase
Identifier: 8.1.1.1
Parent bin: Polyamine metabolism > putrescine biosynthesis > plastidial/nuclear pathway
